Xylan degradation in Paenibacillus amylolyticus

Class: Glycan degradation. Proteins placed by automatic annotation (unreviewed entries).

Other members. Genes: EC604_03230 (A0A5M9WMP6), EC604_06930 (A0A5M9WPN4), EC604_09235 (A0A5M9WRA5), EC604_15315 (A0A5M9WUW5)
